Folate biosynthesis in Xanthomonas oryzae pv. oryzae PXO99A

Genome GCF_000019585.2 (Gammaproteobacteria); 8 of 9 orthologous groups present.

- FolE, GTP cyclohydrolase I (COG0302; EC 3.5.4.16): PXO_RS23830 (WP_041182832.1, 200 aa)
  GTP + H2O = 7,8-dihydroneopterin 3'-triphosphate + formate + H(+)
- FolE2, GTP cyclohydrolase II (COG1469; EC 3.5.4.16): PXO_RS10215 (WP_011408568.1, 306 aa)
  GTP + H2O = 7,8-dihydroneopterin 3'-triphosphate + formate + H(+)
- PhoA, Alkaline phosphatase (COG1785; EC 3.1.3.1): PXO_RS16760 (WP_012445565.1, 568 aa)
  a phosphate monoester + H2O = an alcohol + phosphate
- FolB, Dihydroneopterin aldolase (COG1539; EC 4.1.2.25): PXO_RS03365 (WP_011409563.1, 118 aa)
  7,8-dihydroneopterin = 6-hydroxymethyl-7,8-dihydropterin + glycolaldehyde
- FolK, 7,8-dihydro-6-hydroxymethylpterin-pyrophosphokinase (COG0801; EC 2.7.6.3): PXO_RS04310 (WP_011260313.1, 171 aa), PXO_RS10230 (WP_011259033.1, 161 aa)
  6-hydroxymethyl-7,8-dihydropterin + ATP = (7,8-dihydropterin-6-yl)methyl diphosphate + AMP + H(+)
- FolP, Dihydropteroate synthase (COG0294; EC 2.5.1.15): PXO_RS07865 (WP_027703574.1, 300 aa)
  (7,8-dihydropterin-6-yl)methyl diphosphate + 4-aminobenzoate = 7,8-dihydropteroate + diphosphate
- FolC, Folylpolyglutamate synthase/Dihydrofolate synthase (COG0285; EC 6.3.2.12;EC 6.3.2.17): PXO_RS19930 (WP_012445958.1, 432 aa)
  7,8-dihydropteroate + L-glutamate + ATP = 7,8-dihydrofolate + ADP + phosphate + H(+); (6S)-5,6,7,8-tetrahydrofolyl-(gamma-L-Glu)(n) + L-glutamate + ATP = (6S)-5,6,7,8-tetrahydrofolyl-(gamma-L-Glu)(n+1) + ADP + phosphate + H(+)
- FolA, Dihydrofolate reductase (COG0262; EC 1.5.1.3): PXO_RS05180 (WP_011260171.1, 164 aa)
  (6S)-5,6,7,8-tetrahydrofolate + NADP(+) = 7,8-dihydrofolate + NADPH + H(+)
Not found in this genome: NIF3 (COG0327)
